# RNA processing > mRNA silencing > miRNA pathway > miRNA biogenesis > DCL1-HYL1 miRNA biogenesis complex > endoribonuclease component DCL1

Organism: Cucumis sativus
Source: MapMan bin assignment (MapMan store resource 536)

Genes assigned to this bin (1):
- csav3_3g007100

Identifier: 16.5.2.1.1.1
Parent bin: RNA processing > mRNA silencing > miRNA pathway > miRNA biogenesis > DCL1-HYL1 miRNA biogenesis complex
